Quorum sensing - Legionella pneumophila Corby
KEGG pathway lpc02024
Organism: Legionella pneumophila Corby (Prokaryotes > Bacteria > other Gammaproteobacteria > Legionella)
Genes are placed on KEGG's reference pathway by orthology. The organism may not use every step.
Class: Cellular Processes > Cellular community - prokaryotes

Interactions and regulation (reference wiring, genes placed by orthology)
* Key: -> activation, -| inhibition, => induced expression, =| repressed expression, --- binding, -+- dissociation, ..> indirect effect, -/- lost interaction, ... state change.
* qseC -> lrpR (phosphorylation)
* LPC_1571 [crp] => np20

Genes
* LPC_0402: 7-keto-8-aminopelargonate synthetase-like enzyme [K10915; EC 2.3.-.-]
* hfq (LPC_0010): host factor-I protein for bacteriophage Q beta replication [K03666]
* trpG (LPC_2460): anthranilate synthase component II [K01658; EC 4.1.3.27]
* lasB (LPC_1085): class 4 metalloprotease [K01399; EC 3.4.24.26]
* proA (LPC_2877): zinc metalloprotease [K01399; EC 3.4.24.26]
* lasB (LPC_3292): zinc metalloprotease (virulence metalloprotease) [K01399; EC 3.4.24.26]
* aroH (LPC_0078): phospho-2-dehydro-3-deoxyheptonate aldolase [K01626; EC 2.5.1.54]
* dhs1 (LPC_1511): 2-keto-3-deoxy-D-arabino-heptulosonate 7-phosphate synthase [K01626; EC 2.5.1.54]
* aroF (LPC_1940): 3-deoxy-D-arabino-heptulosonate 7-phosphate (DAHP) synthase [K01626; EC 2.5.1.54]
* qseC (LPC_0715): two component sensor kinase [K07645; EC 2.7.13.3]
* lrpR (LPC_0716): DNA-binding response regulator [K07666]
* LPC_1088: amino acid antiporter [K20265]
* LPC_1122: amino acid antiporter [K20265]
* gadC (LPC_1371): Glutamate/gamma-aminobutyrate antiporter [K20265]
* gadC (LPC_2940): Glutamate/gamma-aminobutyrate antiporter [K20265]
* LPC_0170: LvhB11 [K20527; EC 7.4.2.8]
* virB11 (LPC_2812): LvhB11 [K20527; EC 7.4.2.8]
* trbC (LPC_0171): Conjugal transfer protein trbC [K20528]
* LPC_2811: hypothetical protein [K20528]
* trbD (LPC_0172): Conjugal transfer protein trbD [K20529]
* trbD (LPC_2810): Conjugal transfer protein trbD [K20529]
* trbE (LPC_0173): Conjugal transfer protein trbE precursor [K20530; EC 7.4.2.8]
* trbE (LPC_2809): Conjugal transfer protein trbE precursor [K20530; EC 7.4.2.8]
* trbJ (LPC_0178): Conjugal transfer protein trbJ precursor [K20266]
* trbJ (LPC_2804): Conjugal transfer protein trbJ precursor [K20266]
* trbL (LPC_0180): Probable conjugal transfer protein trbL [K07344]
* trbL (LPC_2802): Conjugal transfer protein trbL [K07344]
* trbF (LPC_0174): Conjugal transfer protein trbF [K20531]
* trbF (LPC_2808): Conjugal transfer protein trbF [K20531]
* trbG (LPC_0175): conjugal transfer protein trbG precursor [K20532]
* trbG (LPC_2807): Conjugal transfer protein trbG precursor [K20532]
* LPC_0176: hypothetical protein [K20267]
* LPC_2806: hypothetical protein [K20267]
* trbI (LPC_0177): Conjugal transfer protein trbI [K20533]
* trbI (LPC_2805): Conjugal transfer protein trbI [K20533]
* fadD-1 (LPC_0976): long chain fatty acid-CoA ligase [K01897; EC 6.2.1.3]
* LPC_1697: acyl CoA ligase [K01897; EC 6.2.1.3]
* LPC_2334: AMP-binding protein [K01897; EC 6.2.1.3]
* LPC_1571: hypothetical protein [K10914]
* np20 (LPC_0307): transcriptional regulator np20, Fur family [K09823]
* ribD (LPC_0643): riboflavin biosynthesis protein RibD [K11752; EC 3.5.4.26, 1.1.1.193]
* LPC_0019: outer membrane efflux protein [K18139]
* LPC_0332: outer membrane channel protein [K18139]
* oprM (LPC_2914): outer membrane efflux protein [K18139]
* hbpA (LPC_2328): bacterial extracellular solute-binding protein [K02035]
* LPC_2327: peptide ABC transporter, permease protein [K02033]
* LPC_2326: peptide ABC transporter, permease protein [K02034]
* dppF (LPC_2602): ABC type dipeptide/oligopeptide/nickel transport, ATPase component [K02031, K02032]
* oxaA (LPC_3318): Preprotein translocase subunit YidC [K03217]
* LPC_1503: serine metalloprotease [K14645; EC 3.4.21.-]
* secG (LPC_3077): preprotein translocase, SecG subunit [K03075]
* secY (LPC_2994): preprotein translocase SecY [K03076]
* yajC (LPC_1485): transmembrane protein YajC, preprotein translocase subunit [K03210]
* secA (LPC_0878): preprotein translocase; secretion protein SecA [K03070; EC 7.4.2.8]
* ftsY (LPC_0468): cell division membrane protein FtsY [K03110]
* secB (LPC_1773): protein export protein SecB [K03071]
* ffh (LPC_2943): signal recognition particle protein Ffh [K03106; EC 3.6.5.4]
